Organism: Tieghemostelium lacteum. Proteins placed by automatic annotation (unreviewed entries).

Sub-pathway: CTP from UDP
Step 2 of 2: CTP synthase (glutamine hydrolyzing) (EC 6.3.4.2). Genes: DLAC_02706 (A0A152A330)
  UTP + L-glutamine + ATP + H2O = CTP + L-glutamate + ADP + phosphate + 2 H(+) [RHEA:26426]

Pathway: CTP biosynthesis via de novo pathway (pyrimidine metabolism) in Tieghemostelium lacteum.
